Organism: Streptomyces mimosae. Proteins placed by automatic annotation (unreviewed entries).

Sub-pathway: (S)-ureidoglycolate from allantoate (aminidohydrolase route)
Step 1 of 1: allantoicase (EC 3.5.3.4). Genes: alc (FH607_007185, A0A5N6AIE0)
  allantoate + H2O = (S)-ureidoglycolate + urea [RHEA:11016]

Pathway: (S)-allantoin degradation (nitrogen metabolism) in Streptomyces mimosae.
